Pyruvate metabolism - Rissa tridactyla (black-legged kittiwake)
KEGG pathway rtd00620
Organism: Rissa tridactyla (black-legged kittiwake) (Eukaryotes > Animals > Birds > other Neoaves)
The steps and any description are KEGG's general ones. This genome's genes are matched to them by orthology.
Class: Metabolism > Carbohydrate metabolism

[Pyruvate oxidation, pyruvate => acetyl-CoA (module M00307, complete in this genome)]
Step 1: Pyruvate + Thiamin diphosphate => 2-(alpha-Hydroxyethyl)thiamine diphosphate. Pyruvate + Thiamin diphosphate <=> 2-(alpha-Hydroxyethyl)thiamine diphosphate + CO2 (R00014, EC 1.2.4.1). Catalysed by pyruvate dehydrogenase E1 component subunit alpha: PDHA1 (128917817); pyruvate dehydrogenase E1 component subunit beta: PDHB (128915534).
Step 2: 2-(alpha-Hydroxyethyl)thiamine diphosphate + Enzyme N6-(lipoyl)lysine <=> [Dihydrolipoyllysine-residue acetyltransferase] S-acetyldihydrolipoyllysine + Thiamin diphosphate (R03270, EC 1.2.4.1). Catalysed by pyruvate dehydrogenase E1 component subunit alpha: PDHA1; pyruvate dehydrogenase E1 component subunit beta: PDHB.
Step 3: [Dihydrolipoyllysine-residue acetyltransferase] S-acetyldihydrolipoyllysine <=> Acetyl-CoA + Enzyme N6-(dihydrolipoyl)lysine. Acetyl-CoA + Enzyme N6-(dihydrolipoyl)lysine <=> CoA + [Dihydrolipoyllysine-residue acetyltransferase] S-acetyldihydrolipoyllysine (R02569, EC 2.3.1.12). Catalysed by pyruvate dehydrogenase E2 component (dihydrolipoyllysine-residue acetyltransferase): DLAT (128918681).
  Alternative to steps 1-3: Pyruvate => Acetyl-CoA. Pyruvate + CoA + NAD+ <=> Acetyl-CoA + CO2 + NADH + H+ (R00209, EC 1.2.1.104). Catalysed by pyruvate dehydrogenase E1 component subunit alpha: PDHA1; pyruvate dehydrogenase E1 component subunit beta: PDHB; dihydrolipoyl dehydrogenase: DLD (128910468); pyruvate dehydrogenase E2 component (dihydrolipoyllysine-residue acetyltransferase): DLAT.
Step 4: Enzyme N6-(dihydrolipoyl)lysine <=> Enzyme N6-(lipoyl)lysine. Enzyme N6-(dihydrolipoyl)lysine + NAD+ <=> Enzyme N6-(lipoyl)lysine + NADH + H+ (R07618, EC 1.8.1.4). Catalysed by dihydrolipoyl dehydrogenase: DLD.

[Further reactions]
  (S)-Malate <=> Pyruvate + CO2. (S)-Malate + NADP+ <=> Pyruvate + CO2 + NADPH + H+ (R00216, EC 1.1.1.40). Catalysed by malate dehydrogenase (oxaloacetate-decarboxylating)(NADP+): ME1 (128907056), ME3 (128913666).
  Oxaloacetate <=> (S)-Malate. (S)-Malate + NAD+ <=> Oxaloacetate + NADH + H+ (R00342, EC 1.1.1.37). Catalysed by malate dehydrogenase: MDH1 (128906708); malate dehydrogenase: MDH2 (128912881).
  Phosphoenolpyruvate => Pyruvate. ATP + Pyruvate <=> ADP + Phosphoenolpyruvate (R00200, EC 2.7.1.40). Catalysed by pyruvate kinase: PKM (128915010).
  Acetyl phosphate => Acetate. Acetyl phosphate + H2O <=> Acetate + Orthophosphate (R00317, EC 3.6.1.7). Catalysed by acylphosphatase: ACYP2 (128907789), ACYP1 (128909335).
  Acetyl-CoA => Acetate. Acetyl-CoA + H2O <=> CoA + Acetate (R00227, EC 3.1.2.1). Catalysed by acetyl-CoA hydrolase: ACOT12 (128902942).
  Acetate <=> Acetyl adenylate. ATP + Acetate <=> Diphosphate + Acetyl adenylate (R00316, EC 6.2.1.1). Catalysed by acetyl-CoA synthetase: ACSS1 (128907028), 128909082, ACSS2 (128916480).
  Acetyl adenylate <=> Acetyl-CoA. Acetyl adenylate + CoA <=> AMP + Acetyl-CoA (R00236, EC 6.2.1.1). Catalysed by acetyl-CoA synthetase: ACSS1, 128909082, ACSS2.
  Acetyl-CoA => Acetoacetyl-CoA. 2 Acetyl-CoA <=> CoA + Acetoacetyl-CoA (R00238, EC 2.3.1.9). Catalysed by acetyl-CoA C-acetyltransferase: ACAT2 (128907066), ACAT1 (128907187).
  (S)-Malate <=> Pyruvate. (S)-Malate + NAD+ <=> Pyruvate + CO2 + NADH + H+ (R00214, EC 1.1.1.38). Catalysed by malate dehydrogenase (oxaloacetate-decarboxylating): 128902002, 128902603.
  Pyruvate => Oxaloacetate. ATP + Pyruvate + HCO3- <=> ADP + Orthophosphate + Oxaloacetate (R00344, EC 6.4.1.1). Catalysed by pyruvate carboxylase: PC (128901821).
  Acetyl-CoA => Malonyl-CoA. ATP + Acetyl-CoA + HCO3- <=> ADP + Orthophosphate + Malonyl-CoA (R00742, EC 6.4.1.2). Catalysed by acetyl-CoA carboxylase / biotin carboxylase 2: ACACB (128917225); acetyl-CoA carboxylase / biotin carboxylase 1: ACACA (128912648).
  (R)-Lactate => Pyruvate. (R)-Lactate + 2 Ferricytochrome c <=> Pyruvate + 2 Ferrocytochrome c + 2 H+ (R00197, EC 1.1.2.4). Catalysed by D-lactate dehydrogenase (cytochrome): LDHD (128908281).
  Phosphoenolpyruvate => Pyruvate. Nucleoside triphosphate + Pyruvate <=> NDP + Phosphoenolpyruvate (R02320, EC 2.7.1.40). Catalysed by pyruvate kinase: PKM.
  Oxaloacetate <=> Phosphoenolpyruvate. GTP + Oxaloacetate <=> GDP + Phosphoenolpyruvate + CO2 (R00431, EC 4.1.1.32). Catalysed by phosphoenolpyruvate carboxykinase (GTP): 128903950, PCK1 (128916603).
  Oxaloacetate <=> Phosphoenolpyruvate. ITP + Oxaloacetate <=> IDP + Phosphoenolpyruvate + CO2 (R00726, EC 4.1.1.32). Catalysed by phosphoenolpyruvate carboxykinase (GTP): 128903950, PCK1.
  (S)-Malate <=> Fumarate. (S)-Malate <=> Fumarate + H2O (R01082, EC 4.2.1.2). Catalysed by fumarate hydratase, class II: FH (128905763).
  (S)-Lactate <=> Pyruvate. (S)-Lactate + NAD+ <=> Pyruvate + NADH + H+ (R00703, EC 1.1.1.27). Catalysed by L-lactate dehydrogenase: LDHB (128904063), LDHA (128908348).
  Ethanol <=> Acetaldehyde. Ethanol + NADP+ <=> Acetaldehyde + NADPH + H+ (R00746, EC 1.1.1.2). Catalysed by alcohol dehydrogenase (NADP+): AKR1A1 (128913363).
  Acetaldehyde <=> Acetate. Acetaldehyde + NAD+ + H2O <=> Acetate + NADH + H+ (R00710, EC 1.2.1.3). Catalysed by aldehyde dehydrogenase (NAD+): 128912364, 128912365, ALDH2 (128916890); aldehyde dehydrogenase family 9 member A1: ALDH9A1 (128913600); aldehyde dehydrogenase family 7 member A1: ALDH7A1 (128902774).
  Ethanol <=> Acetaldehyde. Ethanol + NAD+ <=> Acetaldehyde + NADH + H+ (R00754, EC 1.1.1.1). Catalysed by S-(hydroxymethyl)glutathione dehydrogenase / alcohol dehydrogenase: 128910001; alcohol dehydrogenase 1/7: 128909877, 128910002.
  (R)-S-Lactoylglutathione => (R)-Lactate. (R)-S-Lactoylglutathione + H2O <=> Glutathione + (R)-Lactate (R01736, EC 3.1.2.6). Catalysed by hydroxyacylglutathione hydrolase: 128913999.
  (R)-Lactaldehyde <=> Methylglyoxal. (R)-Lactaldehyde + NAD+ <=> Methylglyoxal + NADH + H+ (R02527, EC 1.1.1.79). Catalysed by glyoxylate/hydroxypyruvate reductase: GRHPR (128903040).
  (R)-S-Lactoylglutathione <=> Methylglyoxal. (R)-S-Lactoylglutathione <=> Glutathione + Methylglyoxal (R02530, EC 4.4.1.5). Catalysed by lactoylglutathione lyase: GLO1 (128907698).

[Other genes on the map]
  128900094: fumarylacetoacetate hydrolase domain-containing protein 2-like [K29029; EC 5.3.2.2]

[Modules complete in this genome]
  Pyruvate oxidation, pyruvate => acetyl-CoA (M00307)
